Phospholipid metabolism in Collimonas arenae

Class: Lipid metabolism. Proteins placed by automatic annotation (unreviewed entries).

Member: acyl phosphate:glycerol-3-phosphate acyltransferase (EC 2.3.1.275). Genes: plsY (LT85_4075, A0A0A1FER6), plsY (CAter282_3596, A0A127PU81)
  an acyl phosphate + sn-glycerol 3-phosphate = a 1-acyl-sn-glycero-3-phosphate + phosphate [RHEA:34075]
Member: phosphate acyltransferase (EC 2.3.1.274). Genes: plsX (LT85_1691, A0A0A1FB16), plsX (CAter282_1511, A0A127QGX6)
  a fatty acyl-[ACP] + phosphate = an acyl phosphate + holo-[ACP] [RHEA:42292]
